Clusters of the STRING functional association network
Organism: Ornithorhynchus anatinus
Each line gives the genes, then the name.

NIBAN1, HINFP, F7BCV2_ORNAN, SMCHD1, F6UB28_ORNAN, CRAMP1, JPT2, PHLDB1, SDR42E2, EMILIN2, LOC100080465, ANKRD11, USP50, DCBLD2, F7C043_ORNAN, F6W6X0_ORNAN, ENSOANP00000013201, SERTAD4, C1QTNF1, F7D3E2_ORNAN, CASP8AP2, PHLDB2, SLC12A4, F6YCL3_ORNAN, DCBLD2-2, F6SGN7_ORNAN, GSC, TXNDC15, ZNF330, C1QTNF6, ARFGEF3, F6UWY0_ORNAN, F7CC86_ORNAN, PRRC2B, FAM92A, ARMC9, TTC23, PHLDB1-2, K7E756_ORNAN, K7E813_ORNAN, K7E8U0_ORNAN, K7E9L3_ORNAN, K7EC12_ORNAN, K7ECB2_ORNAN, K7EE98_ORNAN, K7EEA6_ORNAN, K7EFU2_ORNAN, K7EFV8_ORNAN, ZNF106 -> Mixed, incl. Regulation of transcription involved in G1/S transition of mitotic cell cycle, and Regulation of basement membrane organization
F7BCV2_ORNAN, CRAMP1, JPT2, PHLDB1, SDR42E2, ANKRD11, USP50, DCBLD2, ENSOANP00000013201, PHLDB2, SLC12A4, F6YCL3_ORNAN, DCBLD2-2, TXNDC15, ARFGEF3, F6UWY0_ORNAN, F7CC86_ORNAN, PRRC2B, FAM92A, ARMC9, TTC23, PHLDB1-2, K7E8U0_ORNAN, K7EC12_ORNAN, K7EEA6_ORNAN, K7EFU2_ORNAN, ZNF106 -> Mixed, incl. Regulation of basement membrane organization, and Positive regulation of smoothened signaling pathway
CRAMP1, JPT2, SDR42E2, ANKRD11, USP50, ENSOANP00000013201, SLC12A4, F6YCL3_ORNAN, TXNDC15, F6UWY0_ORNAN, F7CC86_ORNAN, PRRC2B, FAM92A, ARMC9, TTC23, K7E8U0_ORNAN -> Mixed, incl. Positive regulation of smoothened signaling pathway, and Protein PRRC2
CRAMP1, JPT2, SDR42E2, ANKRD11, USP50, SLC12A4, F6UWY0_ORNAN, PRRC2B -> Mixed, incl. Protein PRRC2, and Positive regulation of interleukin-18 production
ENSOANP00000013201, F6YCL3_ORNAN, TXNDC15, FAM92A, TTC23 -> FAM92 protein, and Positive regulation of smoothened signaling pathway
F7BCV2_ORNAN, PHLDB1, DCBLD2, PHLDB2, DCBLD2-2, ARFGEF3, PHLDB1-2, K7EC12_ORNAN, K7EEA6_ORNAN, K7EFU2_ORNAN, ZNF106 -> Mixed, incl. Regulation of basement membrane organization, and LCCL domain
F7BCV2_ORNAN, PHLDB1, PHLDB2, PHLDB1-2, K7EC12_ORNAN -> Regulation of basement membrane organization
NIBAN1, HINFP, SMCHD1, F6UB28_ORNAN, EMILIN2, LOC100080465, F7C043_ORNAN, F6W6X0_ORNAN, SERTAD4, C1QTNF1, F7D3E2_ORNAN, CASP8AP2, F6SGN7_ORNAN, GSC, ZNF330, C1QTNF6, K7E756_ORNAN, K7E813_ORNAN, K7E9L3_ORNAN, K7ECB2_ORNAN, K7EE98_ORNAN, K7EFV8_ORNAN -> Mixed, incl. Regulation of transcription involved in G1/S transition of mitotic cell cycle, and Inactivation of X chromosome by heterochromatin assembly
HINFP, LOC100080465, CASP8AP2, F6SGN7_ORNAN, GSC, ZNF330, K7E756_ORNAN, K7E813_ORNAN, K7E9L3_ORNAN, K7ECB2_ORNAN, K7EE98_ORNAN -> Regulation of transcription involved in G1/S transition of mitotic cell cycle, and Stem cell fate specification
LOC100080465, CASP8AP2, F6SGN7_ORNAN, K7E813_ORNAN, K7EE98_ORNAN -> Gemini of coiled bodies, and Fas signaling pathway
SMCHD1, F6UB28_ORNAN, EMILIN2, C1QTNF1, F7D3E2_ORNAN, C1QTNF6, K7EFV8_ORNAN -> Inactivation of X chromosome by heterochromatin assembly, and C1q domain
OXSR1, SRP9, NCLN, SPCS2, RAB5IF, F7C437_ORNAN, TMCO1, SEC62, SRP14, STK39, SRP72, SEC61A1, F6QYS0_ORNAN, LOC100088787, F7BHY5_ORNAN, CCDC47, WDR83OS, SRP54, SRPRB, SRP68, SEC11A, SEC61A2, SPCS3, F6XK02_ORNAN, SEC61G, SEC63, SRP19, SEC11C, K7E7V1_ORNAN, K7EAL3_ORNAN, HM13, K7EF88_ORNAN, K7EFA4_ORNAN -> Protein export, and SRP-dependent cotranslational protein targeting to membrane
OXSR1, SRP9, SPCS2, SEC62, SRP14, STK39, SRP72, SEC61A1, F6QYS0_ORNAN, LOC100088787, F7BHY5_ORNAN, SRP54, SRPRB, SRP68, SEC11A, SEC61A2, SPCS3, SEC61G, SEC63, SRP19, SEC11C, K7EAL3_ORNAN, K7EF88_ORNAN, K7EFA4_ORNAN -> Protein export, and Signal peptidase complex
OXSR1, SRP9, SEC62, SRP14, STK39, SRP72, SEC61A1, F6QYS0_ORNAN, F7BHY5_ORNAN, SRP54, SRPRB, SRP68, SEC61A2, SEC61G, SEC63, SRP19, K7EF88_ORNAN -> SRP-dependent cotranslational protein targeting to membrane, and Chemokine (C-X-C motif) ligand 12 signaling pathway
SRP9, SRP14, SRP72, SRP54, SRP68, SRP19 -> Signal recognition particle
SEC62, SEC61A1, SEC61A2, SEC61G, SEC63 -> Post-translational protein targeting to membrane, translocation
SPCS2, LOC100088787, SEC11A, SPCS3, SEC11C, K7EAL3_ORNAN, K7EFA4_ORNAN -> Signal peptidase complex
NCLN, RAB5IF, TMCO1, CCDC47, WDR83OS -> ER overload response, and Nicastrin
OSTC, STT3B, MAGT1, F7BAY1_ORNAN, F7BAW9_ORNAN, ALG12, SSR3, F7FZP9_ORNAN, SSR4, F7BF49_ORNAN, RPN1, STT3A, ALG6, F6QC62_ORNAN, DDOST, ALG13, F7DKR9_ORNAN, F6VZ80_ORNAN, MLEC, F6U0U3_ORNAN, DOLPP1, DPM3, SSR1, TUSC3, ALG5, ALG11, TMEM258, ENSOANP00000029461, K7EAS2_ORNAN, DPAGT1, K7ECJ2_ORNAN, ALG3, ENSOANP00000032476 -> Oligosaccharyltransferase complex, and Oligosaccharide-lipid intermediate biosynthetic process
OSTC, STT3B, MAGT1, SSR3, F7FZP9_ORNAN, SSR4, RPN1, STT3A, DDOST, F7DKR9_ORNAN, MLEC, F6U0U3_ORNAN, SSR1, TUSC3, TMEM258, K7EAS2_ORNAN, K7ECJ2_ORNAN, ENSOANP00000032476 -> Oligosaccharyltransferase complex, and Translocon-associated protein, delta subunit precursor (TRAP-delta)
OSTC, STT3B, MAGT1, F7FZP9_ORNAN, RPN1, STT3A, DDOST, F7DKR9_ORNAN, TUSC3, TMEM258 -> Oligosaccharyltransferase complex
STT3B, F7FZP9_ORNAN, RPN1, STT3A, DDOST -> Oligosaccharyl transferase, STT3 subunit, and Ribophorin I
SSR3, SSR4, F6U0U3_ORNAN, SSR1, K7ECJ2_ORNAN -> Translocon-associated protein, delta subunit precursor (TRAP-delta), and Cotranslational protein targeting to membrane
F7BAY1_ORNAN, F7BAW9_ORNAN, ALG12, F7BF49_ORNAN, ALG6, F6QC62_ORNAN, ALG13, F6VZ80_ORNAN, DOLPP1, DPM3, ALG5, ALG11, ENSOANP00000029461, DPAGT1, ALG3 -> Oligosaccharide-lipid intermediate biosynthetic process, and Synthesis of dolichyl-phosphate mannose
ALG12, ALG6, F6QC62_ORNAN, ALG5, ALG11, ALG3 -> Oligosaccharide-lipid intermediate biosynthetic process, and Synthesis of dolichyl-phosphate-glucose
F7BAY1_ORNAN, F7BAW9_ORNAN, ALG13, F6VZ80_ORNAN, DPAGT1 -> N-acetylglucosaminyldiphosphodolichol N-acetylglucosaminyltransferase activity
EMC2, C16orf74, EMC8, F6UY58_ORNAN, MMGT1, EMC6, EMC3, F7C0Z3_ORNAN, EMC4, EMC1 -> EMC complex
EMC2, MMGT1, EMC6, EMC3, EMC4 -> EMC complex
PIGC, RGSL1, F6XKC3_ORNAN, PGAP2, F7BG65_ORNAN, F6UM34_ORNAN, F6SVQ2_ORNAN, PIGA, PKHD1, GXYLT1, PIGZ, ZNF462, PIGF, PIGP, F6YBC8_ORNAN, PIGK, PIGB, PIGH, GPLD1, MPPE1, DPM2, PIGW, F6RC89_ORNAN, F6SZD0_ORNAN, PIGL, PIGV, PCYOX1L, F7FAE6_ORNAN, ARV1, PIGS, LOC100081669, GPAA1, PIGX, EXD1, K7E7N0_ORNAN, K7E8K3_ORNAN, PIGT, K7EAU6_ORNAN, K7EB49_ORNAN, PIGN, K7EE73_ORNAN, K7EFZ5_ORNAN, K7EG89_ORNAN -> GPI anchor metabolic process, and UDP-D-xylose:beta-D-glucoside alpha-1,3-D-xylosyltransferase activity
PIGC, RGSL1, F6XKC3_ORNAN, F7BG65_ORNAN, F6UM34_ORNAN, F6SVQ2_ORNAN, PIGA, PKHD1, PIGZ, PIGF, PIGP, F6YBC8_ORNAN, PIGK, PIGB, PIGH, GPLD1, MPPE1, DPM2, PIGW, F6RC89_ORNAN, F6SZD0_ORNAN, PIGL, PIGV, F7FAE6_ORNAN, PIGS, GPAA1, PIGX, K7E7N0_ORNAN, K7E8K3_ORNAN, PIGT, K7EAU6_ORNAN, PIGN -> GPI anchor metabolic process
PIGC, RGSL1, F6XKC3_ORNAN, F7BG65_ORNAN, F6SVQ2_ORNAN, PIGA, PIGZ, PIGF, PIGP, F6YBC8_ORNAN, PIGK, PIGB, PIGH, MPPE1, DPM2, PIGW, F6RC89_ORNAN, F6SZD0_ORNAN, PIGL, PIGV, F7FAE6_ORNAN, PIGS, GPAA1, PIGX, PIGT, PIGN -> GPI anchor biosynthetic process
PIGC, PIGA, PIGZ, PIGF, PIGP, F6YBC8_ORNAN, PIGK, PIGB, PIGH, DPM2, PIGW, F6RC89_ORNAN, F6SZD0_ORNAN, PIGL, PIGV, F7FAE6_ORNAN, PIGS, GPAA1, PIGX, PIGT, PIGN -> Glycosylphosphatidylinositol (GPI)-anchor biosynthesis
PIGC, PIGA, PIGZ, PIGP, F6YBC8_ORNAN, PIGB, PIGH, DPM2, PIGW, PIGL, PIGV, F7FAE6_ORNAN, PIGX, PIGN -> Glycosylphosphatidylinositol (GPI)-anchor biosynthesis
PIGC, PIGA, PIGP, PIGH, DPM2 -> glycosylphosphatidylinositol-N-acetylglucosaminyltransferase (GPI-GnT) complex
DAZL, DDX25, F7E0V8_ORNAN, TDRD7, DND1, K7E942_ORNAN -> Mixed, incl. Tudor domain, and Double strand RNA binding domain from DEAD END PROTEIN 1
PIGZ, PIGB, PIGV, PIGX, PIGN -> Glycosylphosphatidylinositol (GPI)-anchor biosynthesis
PIGK, F6RC89_ORNAN, PIGS, GPAA1, PIGT -> GPI-anchor transamidase complex
PGAP2, GXYLT1, ZNF462, PCYOX1L, EXD1 -> Mixed, incl. Prenylcysteine oxidase activity, and UDP-D-xylose:beta-D-glucoside alpha-1,3-D-xylosyltransferase activity
EOGT, B3GALNT2, SDF2, F7DH94_ORNAN, B4GAT1, F6TYU2_ORNAN, FKTN, F6PGN6_ORNAN, POFUT1, RNF13, LARGE1, F6X5W7_ORNAN, FAM3C, RXYLT1, POMK, UBL3, FAM3A, POMGNT2, C19H1orf100, POMT2, POGLUT2, XXYLT1, KLF2, F6X822_ORNAN, POMT1, ATP13A3, LARGE2, F7CEA6_ORNAN, CRELD1, TGM3, K7E6J6_ORNAN, SDF2L1 -> Mixed, incl. Protein O-linked mannosylation, and Interleukin-like EMT inducer
EOGT, B3GALNT2, B4GAT1, FKTN, F6PGN6_ORNAN, POFUT1, LARGE1, F6X5W7_ORNAN, FAM3C, RXYLT1, POMK, FAM3A, POMGNT2, C19H1orf100, POMT2, POGLUT2, XXYLT1, KLF2, POMT1, ATP13A3, LARGE2, F7CEA6_ORNAN, TGM3, K7E6J6_ORNAN -> Mixed, incl. Mannose type O-glycan biosynthesis, and Interleukin-like EMT inducer
